# Styrene degradation - Bordetella pseudohinzii
KEGG pathway bpdz00643
Organism: Bordetella pseudohinzii (Prokaryotes > Bacteria > Betaproteobacteria > Bordetella)
Genes are placed on KEGG's reference pathway by orthology. The organism may not use every step.
Class: Metabolism > Xenobiotics biodegradation and metabolism

## Reactions
- Homogentisate => 4-Maleylacetoacetate. Homogentisate + Oxygen <=> 4-Maleylacetoacetate (R02519, EC 1.13.11.5). Catalysed by homogentisate 1,2-dioxygenase: BBN53_18100.
- 4-Maleylacetoacetate <=> 4-Fumarylacetoacetate (R03181, EC 5.2.1.2). Catalysed by maleylacetoacetate isomerase: BBN53_14950, BBN53_09850.
- 4-Fumarylacetoacetate => Fumarate + Acetoacetate. Acetoacetate + Fumarate <=> 4-Fumarylacetoacetate + H2O (R01364, EC 3.7.1.2). Catalysed by fumarylacetoacetase: BBN53_18105.
- Acrylic acid => Propenoyl-CoA. Acetyl-CoA + Acrylic acid <=> Acetate + Propenoyl-CoA (R05509, EC 2.8.3.12). Catalysed by glutaconate CoA-transferase, subunit A: BBN53_00155; glutaconate CoA-transferase, subunit B: BBN53_00160.
- Acrylamide => Acrylic acid. Acrylic acid + Ammonia <=> Acrylamide + H2O (R05551, EC 3.5.1.4). Catalysed by amidase: BBN53_00915, BBN53_04965, BBN53_09445.
- 2-Phenylacetamide => Phenylacetic acid. 2-Phenylacetamide + H2O <=> Phenylacetic acid + Ammonia (R02540, EC 3.5.1.4). Catalysed by amidase: BBN53_00915, BBN53_04965, BBN53_09445.
- Phenylacetonitrile => Phenylacetic acid. Phenylacetonitrile + 2 H2O <=> Phenylacetic acid + Ammonia (R07855, EC 3.5.5.1). Catalysed by nitrilase: BBN53_01000, BBN53_17370.
